MapMan bin: RNA processing > organelle machinery > RNA modification > rRNA methylation > rRNA methyltransferase (CMAL)
Species: Aegilops tauschii
Database: MapMan bin assignment (PLAZA 5.0)
Identifier: 16.11.3.2.1
Parent bin: RNA processing > organelle machinery > RNA modification > rRNA methylation

Genes assigned to this bin (1):
- AET6Gv20278100
